Integrated stress response (ISR) signaling pathway - Methyloradius palustris
KEGG pathway mpau04156
Organism: Methyloradius palustris (Prokaryotes > Bacteria > Betaproteobacteria > Methyloradius)
Derived from the reference map by orthology, which does not show that the pathway is active here.
Only part of this genome's gene assignments is listed here.
Class: Cellular Processes > Cell growth and death

Genes:
- dnaK (ZMTM_08230): molecular chaperone DnaK [K04043]
- cpn60 (ZMTM_03410): 60 kDa chaperonin [K04077; EC 5.6.1.7]
- htpG (ZMTM_18650): molecular chaperone HtpG [K04079]
